KN539719.1_FG009 targets (part 2 of 2)
Oryza longistaminata, PlantRegMap

Method: promoter scan with the factor's binding motif, no further support

Genes with the motif in their promoter, continued:
KN540176.1_FG002, KN538706.1_FG023, KN539453.1_FG007, KN539217.1_FG013, KN538780.1_FG017, KN538700.1_FG015, KN540437.1_FG004, AMDW01040134.1_FG001, KN538765.1_FG012, KN544372.1_FG001, KN540131.1_FG003, KN544369.1_FG001, KN538685.1_FG114, KN542851.1_FG001, KN538794.1_FG001, KN538830.1_FG008, KN539831.1_FG006, KN538725.1_FG016, KN540680.1_FG003, KN542066.1_FG004, KN539623.1_FG005, KN539470.1_FG008, KN539526.1_FG003, KN540733.1_FG002, KN538736.1_FG049,
KN538689.1_FG078, KN539582.1_FG009, KN539100.1_FG003, KN543925.1_FG001, KN539156.1_FG006, KN538684.1_FG151, KN539135.1_FG008, AMDW01040004.1_FG001, KN539822.1_FG004, KN539021.1_FG010, KN539109.1_FG018, KN539505.1_FG005, KN539863.1_FG002, KN538953.1_FG002, KN540697.1_FG005, KN539488.1_FG003, KN541876.1_FG001, KN542356.1_FG002, AMDW01037111.1_FG001, KN539218.1_FG003, KN542513.1_FG002, KN540682.1_FG005, KN539179.1_FG002, KN540414.1_FG005, KN538878.1_FG006,
KN539211.1_FG006, KN539660.1_FG007, KN539214.1_FG001, KN539028.1_FG001, KN539435.1_FG005, KN541800.1_FG003, AMDW01040277.1_FG001, KN542356.1_FG003, KN539580.1_FG004, KN540165.1_FG006, KN539126.1_FG009, KN538700.1_FG003, KN538761.1_FG042, KN538898.1_FG005, KN539194.1_FG010, AMDW01068119.1_FG001, KN541063.1_FG002, KN538945.1_FG003, KN538692.1_FG034, KN542260.1_FG003, KN540953.1_FG001, KN538699.1_FG035, KN541365.1_FG001, KN540100.1_FG001, KN539898.1_FG007,
KN538839.1_FG019, KN546827.1_FG001, KN538688.1_FG003, KN540747.1_FG001, KN542130.1_FG002, KN539405.1_FG008, KN539085.1_FG006, KN543659.1_FG001, KN538785.1_FG006, KN538967.1_FG017, KN539125.1_FG005, KN539851.1_FG001, KN539186.1_FG013, KN539625.1_FG006, KN540350.1_FG006, KN540040.1_FG004, KN541354.1_FG002, AMDW01037241.1_FG001, KN540545.1_FG003, KN538789.1_FG032, KN539397.1_FG006, KN538721.1_FG019, KN539903.1_FG009, KN539117.1_FG013, AMDW01038492.1_FG001,
AMDW01029772.1_FG001, KN539937.1_FG003, KN538684.1_FG011, KN539265.1_FG009, KN543050.1_FG002, KN539262.1_FG003, KN540042.1_FG003, KN539612.1_FG001, KN538878.1_FG031, KN539885.1_FG011, KN539723.1_FG008, KN539243.1_FG010, KN539077.1_FG003, KN540051.1_FG002, KN539472.1_FG001, KN538799.1_FG040, KN538696.1_FG121, KN538717.1_FG001, KN540449.1_FG004, KN541731.1_FG004, KN538963.1_FG006, KN544472.1_FG001, KN539340.1_FG002, KN538826.1_FG017, KN539992.1_FG001,
KN539090.1_FG010, KN541409.1_FG002, KN540074.1_FG005, KN539421.1_FG006, KN539106.1_FG015, KN538790.1_FG045, KN539813.1_FG007, KN538738.1_FG010, KN538842.1_FG003, KN540044.1_FG002, KN540494.1_FG004, KN538710.1_FG010, KN539150.1_FG006, KN539577.1_FG006, KN540397.1_FG002, KN538957.1_FG009, KN539361.1_FG004, KN541104.1_FG001, KN539724.1_FG002, KN542613.1_FG002, KN538788.1_FG024, KN538682.1_FG197, KN539202.1_FG009, KN540435.1_FG004, KN538987.1_FG002,
KN540339.1_FG002, KN539984.1_FG005, KN538750.1_FG001, KN539846.1_FG008, KN539242.1_FG003, KN540135.1_FG003, KN539393.1_FG002, KN540404.1_FG003, KN540415.1_FG001, KN539828.1_FG010, KN539063.1_FG002, KN539166.1_FG002, KN538793.1_FG003, KN540530.1_FG004, KN539203.1_FG007, KN538681.1_FG139, KN539759.1_FG005, AMDW01036426.1_FG001, KN543192.1_FG002, KN541525.1_FG002, KN540459.1_FG005, KN538684.1_FG105, KN538799.1_FG036, KN539165.1_FG001, KN539550.1_FG002,
KN538813.1_FG068, KN541695.1_FG003, KN539479.1_FG002, KN538795.1_FG013, KN539329.1_FG004, KN538848.1_FG010, KN541173.1_FG003, KN538839.1_FG004, KN540886.1_FG003, KN540774.1_FG001, KN539052.1_FG007, KN538822.1_FG015, KN539245.1_FG004, KN538682.1_FG202, KN539371.1_FG015, KN538725.1_FG106, KN540387.1_FG001, KN538751.1_FG067, KN539035.1_FG009, KN543106.1_FG001, KN541030.1_FG003, KN538836.1_FG009, KN538682.1_FG216, KN539195.1_FG011, KN538868.1_FG040,
KN538726.1_FG006, KN540088.1_FG005, KN540548.1_FG001, KN539818.1_FG003, KN538827.1_FG001, KN539516.1_FG006, KN538938.1_FG021, KN541425.1_FG001, KN539751.1_FG004, KN538718.1_FG105, KN539918.1_FG002, KN538938.1_FG017, KN541891.1_FG002, KN538878.1_FG043, KN540259.1_FG001, KN539523.1_FG007, KN538924.1_FG008, KN538726.1_FG011, KN539111.1_FG006, AMDW01040121.1_FG001, KN538708.1_FG015, KN539082.1_FG007, KN538733.1_FG022, KN538821.1_FG033, AMDW01038984.1_FG001,
KN539792.1_FG002, KN539487.1_FG004, KN540119.1_FG002, KN539935.1_FG001, KN538886.1_FG057, KN540939.1_FG002, KN540069.1_FG005, KN538800.1_FG029, KN539012.1_FG003, KN539983.1_FG004, KN538926.1_FG017, KN539471.1_FG001, KN538900.1_FG018, KN539805.1_FG007, KN541596.1_FG003, KN539033.1_FG008, KN538690.1_FG082, KN540428.1_FG002, KN539496.1_FG010, KN542143.1_FG002, KN542015.1_FG002, KN544732.1_FG001, KN538698.1_FG088, KN539207.1_FG003, KN538829.1_FG012,
KN539608.1_FG014, KN539910.1_FG004, KN538892.1_FG021, KN538963.1_FG017, KN539978.1_FG002, KN541185.1_FG001, KN539392.1_FG003, KN540811.1_FG001, KN539715.1_FG004, KN541923.1_FG003, KN541994.1_FG001, KN538819.1_FG043, KN538789.1_FG023, KN539712.1_FG006, KN539283.1_FG009, KN544206.1_FG001, KN540910.1_FG001, KN539157.1_FG008, KN541209.1_FG008, KN538713.1_FG055, KN538845.1_FG003, KN542806.1_FG001, KN539813.1_FG006, KN539389.1_FG005, KN540993.1_FG004,
KN539553.1_FG003, KN540187.1_FG001, KN539304.1_FG009, KN538763.1_FG004, KN538891.1_FG053, KN539411.1_FG009, AMDW01038738.1_FG001, KN542452.1_FG001, KN539267.1_FG014, KN539783.1_FG004, KN539563.1_FG004, KN540138.1_FG003, KN538741.1_FG009, KN538699.1_FG006, KN539315.1_FG005, KN539840.1_FG001, KN540827.1_FG002, KN540973.1_FG002, KN539147.1_FG012, KN542908.1_FG001, KN538715.1_FG012, KN539536.1_FG005, KN538762.1_FG045, KN539334.1_FG003, KN541513.1_FG003,
KN539887.1_FG003, KN543896.1_FG001, KN538691.1_FG015, KN539692.1_FG005, KN539684.1_FG004, KN539234.1_FG007, KN539722.1_FG005, KN538914.1_FG006, KN539836.1_FG010, KN541947.1_FG001, KN539516.1_FG004, KN538720.1_FG054, KN544054.1_FG001, KN541699.1_FG002, KN539172.1_FG004, KN540358.1_FG004, KN539089.1_FG002, KN541246.1_FG004, KN539836.1_FG014, KN542557.1_FG001, KN540287.1_FG002, KN542222.1_FG003, KN538986.1_FG024, KN539001.1_FG015, AMDW01037599.1_FG001,
KN538682.1_FG022, KN539427.1_FG010, KN539382.1_FG004, KN542003.1_FG001, KN538750.1_FG046, KN538865.1_FG024, KN541433.1_FG001, KN538766.1_FG016, KN539384.1_FG002, KN538932.1_FG008, AMDW01040197.1_FG001, KN540948.1_FG001, KN538961.1_FG001, KN539163.1_FG008, KN539752.1_FG002, KN539533.1_FG002, KN538728.1_FG029, KN539188.1_FG001, KN539271.1_FG005, KN542736.1_FG002, KN541950.1_FG003, AMDW01053251.1_FG001, KN540340.1_FG009, KN541021.1_FG006, KN539277.1_FG001,
KN539311.1_FG012, AMDW01044962.1_FG001, KN538721.1_FG065, KN539788.1_FG004, KN539010.1_FG005, KN539037.1_FG006, KN544643.1_FG001, KN538852.1_FG034, KN545107.1_FG001, KN539353.1_FG005, KN540281.1_FG003, KN540727.1_FG004, KN538681.1_FG211, KN540666.1_FG003, KN540432.1_FG004, KN544987.1_FG001, KN539593.1_FG007, KN538989.1_FG017, KN539400.1_FG006, KN539786.1_FG002, KN538858.1_FG011, KN540922.1_FG004, KN538838.1_FG006, KN539088.1_FG009, KN541649.1_FG001,
KN538681.1_FG309, KN539564.1_FG005, KN539737.1_FG013, KN539397.1_FG007, KN538753.1_FG051, KN542430.1_FG001, KN540911.1_FG004, KN539966.1_FG004, KN540335.1_FG004, KN538727.1_FG046, KN542919.1_FG001, KN539100.1_FG005, KN540989.1_FG001, KN538682.1_FG075, KN539510.1_FG005, KN540006.1_FG010, KN539232.1_FG010, KN539100.1_FG011, KN539232.1_FG004, AMDW01027482.1_FG001, KN539087.1_FG004, KN542621.1_FG001, KN539341.1_FG010, KN538941.1_FG002, KN540997.1_FG002,
KN538701.1_FG105, KN538853.1_FG043, KN538692.1_FG065, KN538710.1_FG011, KN539994.1_FG002, KN539773.1_FG003, KN540543.1_FG003, KN538736.1_FG052, KN539809.1_FG007, KN538830.1_FG013, KN539116.1_FG019, KN540886.1_FG007, KN538870.1_FG022, KN538939.1_FG018, KN541834.1_FG003, KN541328.1_FG001, KN538902.1_FG011, KN538899.1_FG001, KN539344.1_FG007, KN540619.1_FG003, KN538740.1_FG011, KN538975.1_FG010, KN540180.1_FG005, KN539282.1_FG004, KN540741.1_FG003,
KN538703.1_FG052, KN538812.1_FG020, KN539371.1_FG004, KN538795.1_FG034, KN538695.1_FG043, KN538811.1_FG037, KN539008.1_FG007, KN539067.1_FG009, KN539331.1_FG004, KN541561.1_FG003, KN539098.1_FG001, KN539644.1_FG007, KN538927.1_FG012, KN539119.1_FG008, KN540220.1_FG003, KN539927.1_FG002, KN538747.1_FG002, KN539684.1_FG013, AMDW01039841.1_FG001, AMDW01031635.1_FG001, KN538892.1_FG004, KN539842.1_FG001, KN539918.1_FG007, KN538781.1_FG003, KN544483.1_FG001,
KN539455.1_FG001, KN538724.1_FG041, KN540193.1_FG005, KN538738.1_FG031, KN539461.1_FG005, KN538786.1_FG009, KN539828.1_FG004, KN539746.1_FG010, KN540954.1_FG001, KN539608.1_FG008, KN538947.1_FG002, KN539125.1_FG011, KN540589.1_FG004, KN539078.1_FG007, KN539195.1_FG003, KN538939.1_FG009, KN540680.1_FG005, KN539959.1_FG003, KN538697.1_FG079, KN539584.1_FG008, KN538705.1_FG059, KN543040.1_FG003, KN539963.1_FG002, KN540513.1_FG001, KN540879.1_FG003,
KN540217.1_FG003, KN538717.1_FG086, KN539860.1_FG004, KN539463.1_FG012, KN541173.1_FG001, KN538795.1_FG006, KN538897.1_FG017, KN539015.1_FG019, KN539802.1_FG004, KN539295.1_FG014, KN538696.1_FG039, KN538909.1_FG001, KN538723.1_FG018, KN539208.1_FG002, KN539195.1_FG008, KN538864.1_FG013, KN540068.1_FG003, KN539918.1_FG003, KN542244.1_FG002, KN538689.1_FG092, KN538836.1_FG008, KN539954.1_FG002, KN538684.1_FG187, AMDW01033770.1_FG001, KN539960.1_FG004,
KN539280.1_FG004, KN540424.1_FG002, KN538703.1_FG017, KN538727.1_FG041, AMDW01038007.1_FG001, KN538919.1_FG006, KN538702.1_FG075, KN539342.1_FG009, KN541621.1_FG002, KN539672.1_FG001, KN539289.1_FG009, KN539477.1_FG010, KN540439.1_FG002, KN540625.1_FG006, KN538763.1_FG005, KN539719.1_FG007, KN541665.1_FG003, KN539684.1_FG009, KN539331.1_FG009, KN538785.1_FG058, KN543584.1_FG001, KN539815.1_FG005, KN538895.1_FG021, KN538774.1_FG049, KN542044.1_FG001,
KN539058.1_FG009, KN540393.1_FG002, KN539145.1_FG008, KN539260.1_FG001, KN538687.1_FG023, KN539666.1_FG003, KN544969.1_FG001, KN539200.1_FG008, KN542394.1_FG001, KN539007.1_FG016, KN540210.1_FG007, KN538734.1_FG036, KN538962.1_FG001, KN539598.1_FG002, KN540121.1_FG003, KN539308.1_FG009, AMDW01040433.1_FG001, KN538871.1_FG001, KN539542.1_FG006, KN538731.1_FG060, KN539746.1_FG003, KN541193.1_FG003, KN539211.1_FG010, KN538681.1_FG018, KN541387.1_FG003,
KN542953.1_FG001, KN538942.1_FG011, KN541253.1_FG002, KN538687.1_FG063, KN538790.1_FG049, KN538696.1_FG046, KN539928.1_FG007, KN539143.1_FG006, KN539299.1_FG001, KN538813.1_FG008, KN539623.1_FG008, KN538792.1_FG008, KN539854.1_FG010, KN538756.1_FG014, KN538748.1_FG010, KN538919.1_FG015, KN539131.1_FG006, KN540454.1_FG002, KN540169.1_FG006, KN538681.1_FG184, KN540872.1_FG006, KN538722.1_FG069, KN538757.1_FG011, KN539755.1_FG002, KN538813.1_FG012,
KN541982.1_FG001, KN544820.1_FG001, KN538685.1_FG147, KN540801.1_FG003, KN539241.1_FG017, KN540066.1_FG005, KN540018.1_FG002, KN539078.1_FG002, KN540028.1_FG006, KN538928.1_FG003, KN538795.1_FG029, KN539423.1_FG003, KN538950.1_FG016, KN538832.1_FG005, KN539480.1_FG003, KN538807.1_FG058, KN542834.1_FG002, KN539223.1_FG004, KN539411.1_FG006, KN540698.1_FG003, KN538980.1_FG001, KN540168.1_FG002, KN542003.1_FG002, KN542718.1_FG002, KN538811.1_FG010,
KN539846.1_FG006, KN541801.1_FG002, KN539372.1_FG006, KN540021.1_FG003, KN538761.1_FG039, KN538681.1_FG008, KN540339.1_FG001, KN538684.1_FG098, KN539991.1_FG011, KN538917.1_FG008, KN538764.1_FG040, KN538803.1_FG039, KN541371.1_FG002, KN539172.1_FG007, KN541282.1_FG002, KN539431.1_FG006, KN542588.1_FG001, KN539043.1_FG003, KN541412.1_FG001, KN538757.1_FG005, KN538764.1_FG042, KN539243.1_FG006, KN539938.1_FG008, KN538710.1_FG099, KN539755.1_FG008,
KN541761.1_FG001, AMDW01039834.1_FG001, KN539106.1_FG014, KN539350.1_FG001, KN539981.1_FG004, KN539619.1_FG002, KN541223.1_FG002, KN538810.1_FG008, KN539226.1_FG001, KN541256.1_FG001, AMDW01040695.1_FG001, KN543860.1_FG001, KN539604.1_FG006, KN541470.1_FG004, KN539274.1_FG021, KN538886.1_FG026, KN538897.1_FG025, KN538772.1_FG013, KN539195.1_FG018, KN539016.1_FG002, KN538776.1_FG012, KN538819.1_FG051, KN539301.1_FG002, KN539822.1_FG010, KN538821.1_FG042,
KN540168.1_FG007, KN539083.1_FG006, KN540420.1_FG004, KN538728.1_FG033, KN539420.1_FG002, AMDW01075951.1_FG002, KN540405.1_FG002, KN538756.1_FG004, AMDW01040068.1_FG001, KN542454.1_FG002, KN538815.1_FG005, KN538757.1_FG006, KN538756.1_FG002, KN539307.1_FG005, KN539566.1_FG003, KN539110.1_FG002, KN538726.1_FG087, KN539079.1_FG002, KN538754.1_FG021, AMDW01035004.1_FG001, KN540460.1_FG003, KN539891.1_FG009, KN540399.1_FG004, KN538765.1_FG050, AMDW01037892.1_FG001,
KN538785.1_FG009, KN539251.1_FG007, KN538984.1_FG011, KN539825.1_FG005, KN540067.1_FG001, KN539216.1_FG003, KN539425.1_FG005, KN539151.1_FG008, KN541035.1_FG003, KN538957.1_FG018, KN541634.1_FG003, KN538777.1_FG006, KN541243.1_FG003, KN539702.1_FG003, KN538985.1_FG002, KN541481.1_FG004, KN540164.1_FG001, KN539649.1_FG003, KN540506.1_FG003, KN541314.1_FG001, KN539244.1_FG002, KN539757.1_FG001, KN540244.1_FG004, AMDW01040916.1_FG001, KN538819.1_FG047,
KN538794.1_FG033, KN542507.1_FG002, KN538681.1_FG302, KN538995.1_FG011, KN538842.1_FG023, KN539540.1_FG003, KN544365.1_FG001, KN540168.1_FG005, KN539562.1_FG003, KN542218.1_FG002, KN538717.1_FG004, KN540915.1_FG005, KN538777.1_FG051, KN542470.1_FG001, KN539917.1_FG002, KN538745.1_FG087, KN539414.1_FG004, KN538940.1_FG002, KN538952.1_FG007, KN544550.1_FG001, KN538681.1_FG300, KN541308.1_FG002, KN538898.1_FG021, KN539891.1_FG001, KN538802.1_FG008,
KN540263.1_FG008, KN539632.1_FG011, KN539685.1_FG007, KN539043.1_FG007, AMDW01036480.1_FG001, KN538723.1_FG023, KN539092.1_FG009, KN540435.1_FG006, KN538681.1_FG060, KN538686.1_FG051, KN538837.1_FG011, KN538915.1_FG006, KN539393.1_FG003, KN539086.1_FG015, KN539363.1_FG002, KN538742.1_FG019, KN541450.1_FG002, KN539106.1_FG019, KN540894.1_FG003, KN540813.1_FG006, KN538783.1_FG007, KN539706.1_FG004, KN539874.1_FG001, KN541783.1_FG002, AMDW01039071.1_FG001,
KN539152.1_FG010, KN539268.1_FG007, KN541209.1_FG010, KN543149.1_FG001, KN544917.1_FG001, KN539122.1_FG004, KN540290.1_FG004, KN540078.1_FG007, KN539597.1_FG008, KN542199.1_FG001, KN539674.1_FG002, KN538757.1_FG052, KN539751.1_FG008, KN539239.1_FG009, KN539939.1_FG003, KN538731.1_FG012, KN538759.1_FG010, KN539052.1_FG011, KN539549.1_FG010, KN541353.1_FG004, KN540957.1_FG001, KN542813.1_FG001, KN538894.1_FG021, KN539331.1_FG006, KN539836.1_FG003,
KN541813.1_FG002, KN540518.1_FG003, KN538714.1_FG069, KN538927.1_FG003, KN538738.1_FG011, KN539096.1_FG002, KN542650.1_FG001, KN541333.1_FG002, KN538777.1_FG023, KN539910.1_FG005, KN538956.1_FG020, KN538894.1_FG059, KN538835.1_FG028, AMDW01040846.1_FG001, KN538737.1_FG019, KN539234.1_FG008, KN539790.1_FG007, KN538901.1_FG026, KN538945.1_FG004, KN538895.1_FG003, KN541524.1_FG003, KN542169.1_FG002, KN538824.1_FG044, KN539283.1_FG013, KN538689.1_FG014,
KN538760.1_FG014, KN539151.1_FG006, KN540937.1_FG002, KN540842.1_FG001, AMDW01039701.1_FG001, KN538714.1_FG009, KN539555.1_FG003, KN541950.1_FG004, KN539437.1_FG007, KN538707.1_FG024, KN538977.1_FG016, KN538942.1_FG009, AMDW01021890.1_FG001, KN538898.1_FG022, KN538966.1_FG001, KN538777.1_FG061, KN539275.1_FG007, KN538724.1_FG038, KN539749.1_FG003, KN538766.1_FG039, KN539328.1_FG009, KN539049.1_FG009, AMDW01019736.1_FG001, KN538697.1_FG085, KN540400.1_FG004,
KN538733.1_FG015, KN539206.1_FG002, KN540911.1_FG003, AMDW01112110.1_FG001, KN538773.1_FG010, KN538863.1_FG023, KN539656.1_FG010, KN540715.1_FG005, KN539813.1_FG004, KN538904.1_FG013, KN540178.1_FG005, KN540024.1_FG005, KN538893.1_FG033, KN538766.1_FG045, KN539374.1_FG008, KN538711.1_FG051, KN539795.1_FG008, KN540345.1_FG010, KN539640.1_FG001, KN539498.1_FG013, KN539079.1_FG008, KN539167.1_FG008, KN539123.1_FG011, KN539434.1_FG003, KN540915.1_FG002,
KN542372.1_FG002, KN539915.1_FG007, KN539141.1_FG001, KN540592.1_FG003, KN544308.1_FG001, KN539016.1_FG010, KN541354.1_FG001, KN538727.1_FG009, KN540538.1_FG005, KN541266.1_FG002, KN538737.1_FG050, KN539008.1_FG010, KN539575.1_FG003, KN538682.1_FG029, AMDW01040903.1_FG001, KN538813.1_FG019, KN546000.1_FG001, KN539591.1_FG003, AMDW01034375.1_FG001, KN539731.1_FG005, KN539363.1_FG005, KN539374.1_FG011, KN540052.1_FG002, KN538699.1_FG081, KN539469.1_FG008,
KN538762.1_FG041, KN538901.1_FG024, KN541210.1_FG003, KN538873.1_FG003, KN539567.1_FG005, KN542262.1_FG001, KN539063.1_FG003, KN538771.1_FG010, KN538681.1_FG165, KN538985.1_FG021, KN539067.1_FG010, KN539837.1_FG003, KN541697.1_FG001, KN538857.1_FG027, KN539532.1_FG011, KN539735.1_FG002, KN538840.1_FG001, KN538763.1_FG010, KN541294.1_FG002, KN538693.1_FG001, KN544648.1_FG001, KN542972.1_FG001, KN539697.1_FG001, KN539994.1_FG004, KN542074.1_FG002,
KN539515.1_FG006, KN538745.1_FG033, KN538700.1_FG055, KN539069.1_FG007, KN546027.1_FG001, AMDW01141171.1_FG001, KN539233.1_FG001, KN538721.1_FG097, KN539304.1_FG010, KN541863.1_FG003, KN538804.1_FG004, KN542781.1_FG001, KN540767.1_FG003, KN538721.1_FG057, KN538812.1_FG041, KN539694.1_FG006, KN538775.1_FG011, KN540826.1_FG001, KN539068.1_FG005, KN540524.1_FG002, KN538731.1_FG070, AMDW01039016.1_FG001, KN539724.1_FG007, KN545640.1_FG001, KN539404.1_FG003,
KN538863.1_FG003, KN539286.1_FG005, KN539112.1_FG004, KN538817.1_FG002, KN538686.1_FG049, KN540729.1_FG001, KN538725.1_FG019, KN539645.1_FG006, KN538696.1_FG055, KN539124.1_FG001, KN538748.1_FG012, KN538756.1_FG052, KN540122.1_FG006, KN540466.1_FG004, AMDW01065939.1_FG001, KN538816.1_FG008, KN539746.1_FG001, KN538981.1_FG014, AMDW01040811.1_FG002, KN540127.1_FG001, KN541422.1_FG004, KN539165.1_FG013, KN538799.1_FG008, KN539653.1_FG002, KN541730.1_FG003,
KN539001.1_FG001, KN541888.1_FG001, KN539080.1_FG012, KN538768.1_FG045, KN539716.1_FG006, KN539000.1_FG016, KN542021.1_FG001, KN539398.1_FG004, KN538964.1_FG003, KN538831.1_FG012, KN538929.1_FG014, KN538955.1_FG004, KN538793.1_FG010, KN538717.1_FG084, AMDW01038616.1_FG001, KN539842.1_FG009, KN540571.1_FG004, KN538931.1_FG006, KN540037.1_FG002, KN539251.1_FG003, KN538726.1_FG036, KN538711.1_FG111, KN538757.1_FG004, KN538895.1_FG005, KN539038.1_FG012,
KN539513.1_FG001, KN540219.1_FG003, KN538801.1_FG024, KN538736.1_FG021, KN541435.1_FG001, KN538830.1_FG004, KN539637.1_FG001, KN542285.1_FG001, KN539984.1_FG006, KN538824.1_FG006, KN539660.1_FG002, KN538712.1_FG014, KN543328.1_FG002, KN540422.1_FG005, KN539488.1_FG001, KN540629.1_FG002, KN542481.1_FG002, KN539857.1_FG011, KN539506.1_FG008, KN539502.1_FG003, KN538896.1_FG013, KN539630.1_FG007, KN540001.1_FG005, AMDW01034160.1_FG001, KN538863.1_FG034,
KN538853.1_FG009, KN539031.1_FG002, KN538687.1_FG087, KN539390.1_FG014, KN538799.1_FG012, KN539620.1_FG009, KN540169.1_FG005, KN543578.1_FG002, KN540203.1_FG009, AMDW01010577.1_FG001, KN542679.1_FG001, KN541848.1_FG001, KN538826.1_FG016, KN539465.1_FG008, KN548740.1_FG001, KN541464.1_FG003, KN539454.1_FG012, KN538718.1_FG059, KN542756.1_FG001, KN539981.1_FG002, KN540211.1_FG001, KN538939.1_FG016, KN538790.1_FG053, KN539783.1_FG007, KN538811.1_FG026,
KN539399.1_FG010, KN540363.1_FG001, KN538806.1_FG043, KN538834.1_FG013, KN539122.1_FG011, KN539386.1_FG007, KN539254.1_FG005, KN539327.1_FG009, KN539287.1_FG012, KN540963.1_FG005, KN539659.1_FG004, AMDW01037426.1_FG001, KN538690.1_FG013, KN539351.1_FG001, KN540899.1_FG001, KN538985.1_FG019, KN541685.1_FG002, KN540223.1_FG004, KN538831.1_FG053, KN539487.1_FG007, KN539547.1_FG002, KN538946.1_FG007, KN539582.1_FG013, KN539336.1_FG009, KN541156.1_FG002,
KN539443.1_FG007, KN539077.1_FG005, KN543014.1_FG001, KN538729.1_FG001, KN539242.1_FG007, KN538986.1_FG009, KN543039.1_FG002, KN539005.1_FG002, KN538691.1_FG012, AMDW01038604.1_FG001, KN538936.1_FG001, KN539352.1_FG007, KN538944.1_FG024, KN538681.1_FG257, KN539003.1_FG012, KN542143.1_FG001, KN540569.1_FG001, KN541169.1_FG004, KN538924.1_FG007, KN539598.1_FG012, KN540126.1_FG004, KN541529.1_FG001, AMDW01054995.1_FG001, AMDW01019236.1_FG001, AMDW01029447.1_FG001,
KN538700.1_FG051, KN539006.1_FG007, KN540117.1_FG002, KN539998.1_FG009, KN539721.1_FG004, KN541440.1_FG001, KN538791.1_FG043, KN539059.1_FG009, KN539625.1_FG008, KN539336.1_FG008, KN538700.1_FG006, KN540531.1_FG001, KN538699.1_FG010, KN539210.1_FG005, KN541022.1_FG005, KN539253.1_FG015, KN538718.1_FG006, KN538950.1_FG018, KN539015.1_FG002, KN541701.1_FG001, KN538979.1_FG001, KN538879.1_FG022, KN539452.1_FG001, KN539992.1_FG006, KN538728.1_FG007,
KN538826.1_FG010, KN539536.1_FG002, KN541710.1_FG001, KN538682.1_FG103, KN539911.1_FG008, KN538681.1_FG022, KN539302.1_FG008, KN539565.1_FG008, AMDW01024749.1_FG001, KN543652.1_FG001, KN539925.1_FG009, KN538691.1_FG056, KN538706.1_FG021, KN543093.1_FG001, KN539361.1_FG007, KN538915.1_FG015, KN538806.1_FG055, KN539451.1_FG005, KN538773.1_FG033, KN542298.1_FG002, AMDW01038608.1_FG001, KN539361.1_FG002, KN538721.1_FG052, KN538894.1_FG047, KN539992.1_FG004,
KN544406.1_FG002, KN541429.1_FG002, KN538805.1_FG043, KN539242.1_FG016, KN539074.1_FG005, KN539153.1_FG004, KN539262.1_FG008, KN541620.1_FG002, KN538731.1_FG041, KN538870.1_FG008, KN538797.1_FG013, KN540349.1_FG001, KN541846.1_FG003, KN538779.1_FG002, KN545377.1_FG001, KN539976.1_FG007, KN538914.1_FG016, KN540811.1_FG004, KN538873.1_FG054, KN539803.1_FG008, KN539157.1_FG001, KN539673.1_FG010, KN538860.1_FG011, KN538745.1_FG017, KN542205.1_FG001,
KN540473.1_FG001, KN539196.1_FG010, KN539071.1_FG013, KN542418.1_FG001, KN539620.1_FG007, KN538993.1_FG006, KN544578.1_FG001, KN539593.1_FG011, KN540809.1_FG001, KN539217.1_FG002, KN538868.1_FG017, KN540170.1_FG001, KN539267.1_FG010, KN540511.1_FG003, KN539310.1_FG015, KN539242.1_FG017, AMDW01029633.1_FG001, KN538978.1_FG001, KN540998.1_FG003, KN538886.1_FG021, KN539605.1_FG007, KN545205.1_FG001, KN538821.1_FG005, KN538733.1_FG053, KN538932.1_FG014,
KN539880.1_FG002, KN540029.1_FG001, KN538743.1_FG008, KN541758.1_FG001, KN539000.1_FG002, KN541844.1_FG002, KN543606.1_FG001, KN541442.1_FG001, KN538681.1_FG145, KN538912.1_FG006, KN540547.1_FG002, KN540215.1_FG004, KN539951.1_FG001, KN538777.1_FG012, KN539068.1_FG014, KN538788.1_FG001, KN539122.1_FG008, KN539503.1_FG001, KN538893.1_FG044, KN539153.1_FG012, KN540235.1_FG008, KN538737.1_FG012, KN538740.1_FG061, KN539017.1_FG003, KN539266.1_FG003,
KN542412.1_FG002, AMDW01039153.1_FG001, KN538692.1_FG113, KN539228.1_FG013, AMDW01039580.1_FG001, KN538862.1_FG014, KN546087.1_FG001, KN538808.1_FG039, KN542422.1_FG001, KN538842.1_FG016, KN538879.1_FG004, KN540113.1_FG008, KN541415.1_FG001, KN538776.1_FG010, KN538837.1_FG003, KN540329.1_FG001, AMDW01039979.1_FG001, KN542036.1_FG001, KN542261.1_FG001, KN538760.1_FG038, KN538691.1_FG088, KN538684.1_FG008, KN538752.1_FG071, KN538776.1_FG007, KN538847.1_FG009,
KN541479.1_FG002, KN539326.1_FG001, KN539646.1_FG004, KN542618.1_FG002, KN542843.1_FG001, KN539880.1_FG003, KN538684.1_FG208, KN538751.1_FG062, KN538727.1_FG015, KN538733.1_FG055, KN539005.1_FG003, KN538890.1_FG034, KN539421.1_FG001, KN538686.1_FG010, KN538711.1_FG062, KN541577.1_FG003, KN539584.1_FG006, KN538686.1_FG012, KN540141.1_FG006, KN538995.1_FG022, KN538816.1_FG009, KN541105.1_FG001, KN538843.1_FG008, KN539823.1_FG003, KN538960.1_FG015,
KN538699.1_FG042, KN540547.1_FG003, KN539450.1_FG003, KN538776.1_FG044, KN538714.1_FG037
